One subsystem of EMBL GEMs Streptomyces catenulae NRRL B 2342, a genome-scale metabolic model of Streptomyces catenulae NRRL B 2342: 13 reactions and 13 genes.
The model file names no subsystems; reactions are grouped by the subsystem or pathway that their identifiers have in BiGG, VMH, KEGG or MetaCyc, so a group may be only a fragment of its pathway.

1. Glycolaldehyde dehydrogenase, EC 1.2.1.21
   Glycolaldehyde + H2O + NAD+ => Glycolate + 2 H+ + NADH  (cytosol)
   Genes: WP_030282498.1 or WP_030284717.1 or WP_030288478.1 or WP_030289410.1

2. 2-amino-4-hydroxy-6-hydroxymethyldihydropteridine diphosphokinase
   ATP + 2 Amino 4 hydroxy 6 hydroxymethyl 7 8 dihydropteridine => AMP + H+ + 2 Amino 4 hydroxy 6 hydroxymethyl 7 8 dihydropteridine diphosphate  (cytosol)
   Genes: WP_030288517.1

3. Dihydropteroate synthase, EC 2.5.1.15
   4-Aminobenzoate + 2 Amino 4 hydroxy 6 hydroxymethyl 7 8 dihydropteridine diphosphate => Dihydropteroate + Diphosphate  (cytosol)
   Genes: WP_030287204.1 or WP_037679977.1

4. Methylenetetrahydrofolate dehydrogenase (NADP), EC 1.5.1.5
   5,10-Methylenetetrahydrofolate + NADP+ <=> 5,10-Methenyltetrahydrofolate + NADPH  (cytosol)
   Genes: WP_030289036.1

5. Methenyltetrahydrofolate cyclohydrolase, EC 3.5.4.9
   H2O + 5,10-Methenyltetrahydrofolate <=> 10-Formyltetrahydrofolate + H+  (cytosol)
   Genes: WP_030289036.1

6. Formyltetrahydrofolate deformylase, EC 3.5.1.10
   10-Formyltetrahydrofolate + H2O => Formate + H+ + 5,6,7,8-Tetrahydrofolate  (cytosol)
   Genes: WP_051739930.1

7. Tetrahydrofolate aminomethyltransferase, EC 2.1.2.10
   H2O + 5,10-Methenyltetrahydrofolate => 5-Formyltetrahydrofolate + H+  (cytosol)

8. Aminomethyltransferase, EC 2.1.2.10
   5-Formyltetrahydrofolate + H+ => H2O + 5,10-Methenyltetrahydrofolate  (cytosol)
   Genes: WP_030282642.1 or WP_030284804.1 or WP_051739456.1

9. 5 formethyltetrahydrofolate cyclo ligase, EC 6.3.3.2
   5-Formyltetrahydrofolate + ATP => ADP + 5,10-Methenyltetrahydrofolate + Phosphate  (cytosol)
   Genes: WP_051739456.1

10. Methylenetetrahydrofolate dehydrogenase  NAD, EC 1.5.1.15
   5,10-Methylenetetrahydrofolate + NAD+ => 5,10-Methenyltetrahydrofolate + NADH  (cytosol)
   Genes: WP_030289036.1

11. 5,10-methylenetetrahydrofolate reductase (NADH), EC 1.5.1.20
   2 H+ + 5,10-Methylenetetrahydrofolate + NADH => 5-Methyltetrahydrofolate + NAD+  (cytosol)
   Genes: WP_030281767.1

12. 5,10-methylenetetrahydrofolate reductase (NADH), EC 1.5.1.20
   H+ + 5,10-Methylenetetrahydrofolate + NADH => 5-Methyltetrahydrofolate + NAD+  (cytosol)
   Genes: WP_030281767.1

13. 5 10 methylenetetrahydrofolatereductase  NADPH, EC 1.5.1.20
   2 H+ + 5,10-Methylenetetrahydrofolate + NADPH => 5-Methyltetrahydrofolate + NADP+  (cytosol)
   Genes: WP_030281767.1

Subsystem: Folate Metabolism